# Protein modification > S-nitrosylation > S-nitrosoglutathione reductase (GSNOR)

Organism: Trochodendron aralioides
Source: MapMan bin assignment (PLAZA 5.0)

Genes assigned to this bin (1):
- TAR636G2015

Identifier: 18.7.1
Parent bin: Protein modification > S-nitrosylation
